EMBL GEMs Leucobacter komagatae VKM ST2845: Glutamate metabolism
Organism: Leucobacter komagatae VKM ST2845
7 reactions and 9 genes.
The model file names no subsystems; reactions are grouped by the subsystem or pathway that their identifiers have in BiGG, VMH, KEGG or MetaCyc, so a group may be only a fragment of its pathway.

1. Glutaminase, EC 6.3.5.5
   L-Glutamine + H2O → L-Glutamate + Ammonium  (periplasm)
   Genes: WP_042544368.1

2. Glutamine synthetase, EC 6.3.1.2
   ATP + L-Glutamate + Ammonium → ADP + L-Glutamine + H+ + Phosphate  (cytosol)
   Genes: WP_042543456.1

3. Glutaminase, EC 6.3.5.5
   L-Glutamine + H2O → L-Glutamate + Ammonium  (cytosol)
   Genes: WP_042544154.1 or WP_042545343.1

4. Glutamate Decarboxylase, EC 4.1.1.15
   L-Glutamate + H+ → 4-Aminobutanoate + CO2  (cytosol)
   Genes: WP_084766700.1

5. Glutamate dehydrogenase  NAD, EC 1.4.1.4
   L-Glutamate + H2O + Nicotinamide adenine dinucleotide → 2-Oxoglutarate + H+ + Nicotinamide adenine dinucleotide - reduced + Ammonium  (cytosol)
   Genes: WP_042544068.1 or WP_084767225.1

6. Glutamate dehydrogenase (NADP), EC 1.4.1.4
   L-Glutamate + H2O + Nicotinamide adenine dinucleotide phosphate ⇌ 2-Oxoglutarate + H+ + Nicotinamide adenine dinucleotide phosphate - reduced + Ammonium  (cytosol)
   Genes: WP_042544068.1

7. Glutamate synthase (NADPH), EC 1.4.1.13
   2-Oxoglutarate + L-Glutamine + H+ + Nicotinamide adenine dinucleotide phosphate - reduced → 2 L-Glutamate + Nicotinamide adenine dinucleotide phosphate  (cytosol)
   Genes: WP_042542800.1 and WP_042542801.1